L-phenylalanine biosynthesis in Neisseria shayeganii 871

Class: Amino-acid biosynthesis. Proteins placed by automatic annotation (unreviewed entries).

Sub-pathway: phenylpyruvate from prephenate
Step 1 of 1: prephenate dehydratase (EC 4.2.1.51); chorismate mutase (EC 5.4.99.5). Genes: pheA (HMPREF9371_2310, G4CL19)
  prephenate + H(+) = 3-phenylpyruvate + CO2 + H2O [RHEA:21648]
  chorismate = prephenate [RHEA:13897]
